Methylamine degradation in Deminuibacter soli

Class: One-carbon metabolism. Proteins placed by automatic annotation (unreviewed entries).

Other members. Genes: DXN05_07740 (A0A3E1NL66)
